EMBL GEMs Pseudarthrobacter sulfonivorans Ar51: Reactions with no subsystem
Organism: Pseudarthrobacter sulfonivorans Ar51
20 reactions and 12 genes.

reaction | equation | compartment | EC | gene rule | PMID
Alcohol dehydrogenase (propanol) | NAD+ + 1-Propanol <=> H+ + NADH + Propanal | cytosol | 1.1.1.202 | WP_058929214.1 | -
Alcohol dehydrogenase (butanol) NADP depnedent | NADP+ + Butanol => Butanal + H+ + NADPH | cytosol | 1.1.1, 1.1.1.-, 1.1.1.1 | WP_058929214.1 | -
Cystathionine b synthase | L-Homocysteine + L-Serine => H2O + L Cystathionine | cytosol | - | - | -
Cystathionine g lyase | H2O + L Cystathionine => 2-Oxobutanoate + L-Cysteine + Ammonium | cytosol | - | WP_058930040.1 | -
Biomass reaction | 0.000215957 10-Formyltetrahydrofolate + 0.497466 L-Alanine + 0.000215957 S-Adenosyl-L-methionine + 0.286451 L-Arginine + 0.233442 L-Asparagine + 0.233442 L-Aspartate + 52.4155 ATP + 0.00504062 Calcium + 0.00504062 Chloride + 0.000557809 CoA + 9.68419e-05 Co2+ + 0.129292 CTP + 0.000686609 Cu2+ + 0.0886878 L-Cysteine + 0.0253397 DATP + 0.0261638 DCTP + 0.0261638 DGTP + 0.0253397 DTTP + 0.000215957 FAD + 0.00650293 Fe2+ + 0.00756142 Fe3+ + 0.254849 L-Glutamine + 0.254849 L-Glutamate + 0.59329 Glycine + 0.208303 GTP + 47.0666 H2O + 0.0917461 L-Histidine + 0.281354 L-Isoleucine + 0.189029 Potassium + 0.436303 L-Leucine + 0.332324 L-Lysine + 0.148832 L-Methionine + 0.00840103 Magnesium + 0.000215957 5,10-Methylenetetrahydrofolate + 0.000669178 Mn2+ + 9.68419e-05 Menaquinol 8 + 0.00177318 NAD+ + 0.000432883 NADP+ + 0.179414 L-Phenylalanine + 0.214074 L-Proline + 0.000215957 Pyridoxal 5'-phosphate + 0.000215957 Riboflavin + 0.208977 L-Serine + 0.004201 Sulfate + 0.000215957 5,6,7,8-Tetrahydrofolate + 0.000215957 Thiamine diphosphate + 0.245675 L-Threonine + 0.0550478 L-Tryptophan + 0.133541 L-Tyrosine + 0.0968419 Undecaprenyl-diphospho-N-acetylmuramoyl-(N-acetylglucosamine)-L-ala-D-glu-meso-2,6-diaminopimeloyl-D-ala-D-ala + 0.139553 UTP + 0.409798 L-Valine + 0.000330231 Zinc => 52.2462 ADP + 52.2462 H+ + 52.242 Phosphate + 0.749462 Diphosphate | cytosol | - | - | -
ECHH 0 | H2 + 2 Ferredoxin (oxidized) 2[4Fe-4S] <=> 2 H+ + 2 Ferredoxin (reduced) 2[4Fe-4S] | cytosol | - | - | -
3 hydroxyacyl CoA dehydratase  3 hydroxydodecanoyl CoA | (S)-3-Hydroxydodecanoyl-CoA <=> H2O + Trans Dodec 2 enoyl CoA | cytosol | - | WP_083510176.1 | -
3 hydroxyacyl CoA dehydrogenase  acetoacetyl CoA | Acetoacetyl-CoA + H+ + NADH <=> NAD+ + S 3 Hydroxybutyryl CoA | cytosol | - | WP_058929014.1 | -
3 hydroxyacyl CoA dehydratase  3 hydroxybutanoyl CoA | S 3 Hydroxybutyryl CoA <=> Crotonoyl-CoA + H2O | cytosol | - | WP_083510176.1 | -
HOPNTAL3 | 4-Hydroxy-2-oxopentanoate => Acetaldehyde + Pyruvate | cytosol | 4.1.3.39 | WP_058931779.1 | -
Acetohydroxy acid isomeroreductase | (S)-2-Acetolactate + H+ + NADPH => (R)-2,3-Dihydroxy-3-methylbutanoate + NADP+ | cytosol | 1.1.1.86 | WP_058932075.1 | -
3-ketoacyl-CoA thiolase | 3-Oxohexanoyl-CoA + CoA => Acetyl-CoA + Butanoyl-CoA | cytosol | 2.3.1.9 | WP_058929120.1 or WP_058932485.1 | -
3-ketoacyl-CoA thiolase | 3-Oxooctanoyl-CoA + CoA => Acetyl-CoA + Hexanoyl-CoA (n-C6:0CoA) | cytosol | 2.3.1.9 | WP_058929120.1 or WP_058932485.1 | -
3-ketoacyl-CoA thiolase | 3-Oxodecanoyl-CoA + CoA => Acetyl-CoA + Octanoyl-CoA (n-C8:0CoA) | cytosol | 2.3.1.9 | WP_058929120.1 or WP_058932485.1 | -
3-ketoacyl-CoA thiolase | 3-Oxododecanoyl-CoA + CoA => Acetyl-CoA + Decanoyl-CoA (n-C10:0CoA) | cytosol | 2.3.1.9 | WP_058929120.1 or WP_058932485.1 | -
3-ketoacyl-CoA thiolase | 3-Oxotetradecanoyl-CoA + CoA => Acetyl-CoA + Dodecanoyl-CoA (n-C12:0CoA) | cytosol | 2.3.1.9 | WP_058929120.1 or WP_058932485.1 | -
3-ketoacyl-CoA thiolase | 3-Oxohexadecanoyl-CoA + CoA => Acetyl-CoA + Tetradecanoyl-CoA (n-C14:0CoA) | cytosol | 2.3.1.9 | WP_058929120.1 or WP_058932485.1 | -
Nicotinate phosphoribosyltransferase | Nicotinate D-ribonucleotide + Diphosphate <=> H+ + Nicotinate + 5-Phospho-alpha-D-ribose 1-diphosphate | cytosol | - | WP_058932032.1 | -
Phosphoglycerate mutase | 3-Phospho-D-glycerate <=> D-Glycerate 2-phosphate | cytosol | 5.4.2.12 | WP_058929555.1 or WP_058932562.1 | -
PPGKr | D-Glucose 6-phosphate + H2O => D-Glucose + Phosphate | cytosol | 3.1.3.9 | WP_058929366.1 | -

Genes: WP_058929214.1, WP_058930040.1, WP_083510176.1, WP_058929014.1, WP_058931779.1, WP_058932075.1, WP_058929120.1, WP_058932485.1, WP_058932032.1, WP_058929555.1, WP_058932562.1, WP_058929366.1